EMBL GEMs Paenibacillus pabuli NBRC 13638: Methionine Metabolism
Organism: Paenibacillus pabuli NBRC 13638
19 reactions and 17 genes.
The model file names no subsystems; reactions are grouped by the subsystem or pathway that their identifiers have in BiGG, VMH, KEGG or MetaCyc, so a group may be only a fragment of its pathway.

1. 1 2 dihydroxy 3 keto 5 methylthiopentene dioxygenase  2 keto 4 methylthiobutyrate
   O2 + 1 2 dihydroxy 3 keto 5 methylthiopentene -> Formate + 2-keto-4-methylthiobutyrate  (cytosol)
   Genes: WP_062325442.1

2. Homoserine O trans acetylase, EC 2.3.1.31
   Acetyl-CoA + L-Homoserine <-> Coenzyme A + O Acetyl L homoserine  (cytosol)
   Genes: WP_062325167.1 or WP_062325910.1 or WP_062329047.1

3. O acetylhomoserine  thiol  lyase, EC 2.5.1.49
   Hydrogen sulfide + O Acetyl L homoserine -> Acetate + H+ + L-Homocysteine  (cytosol)
   Genes: WP_062320128.1 or WP_062325910.1

4. Adenosylhomocysteinase, EC 3.3.1.1
   S-Adenosyl-L-homocysteine + H2O <-> Adenosine + L-Homocysteine  (cytosol)
   Genes: WP_062326417.1

5. Homocysteine S-methyltransferase, EC 2.1.1.10
   S-Adenosyl-L-methionine + L-Homocysteine -> S-Adenosyl-L-homocysteine + H+ + L-Methionine  (cytosol)
   Genes: WP_062326005.1

6. S-adenosylhomocysteine nucleosidase, EC 3.2.2.9
   S-Adenosyl-L-homocysteine + H2O -> Adenine + S-Ribosyl-L-homocysteine  (cytosol)
   Genes: WP_062324235.1

7. Methionine adenosyltransferase, EC 2.5.1.6
   ATP + H2O + L-Methionine -> S-Adenosyl-L-methionine + Phosphate + Diphosphate  (cytosol)
   Genes: WP_062321756.1

8. Methionine g lyase, EC 4.4.1.11
   H2O + L-Methionine -> 2-Oxobutanoate + Ammonium + Methanethiol  (cytosol)
   Genes: WP_062328159.1

9. Homocysteine Methyltransferase, EC 2.1.1.10
   L-Homocysteine + S-Methyl-L-methionine -> H+ + 2 L-Methionine  (cytosol)
   Genes: WP_062326005.1

10. Methionine synthase, EC 2.1.1.13
   5-Methyltetrahydrofolate + L-Homocysteine -> H+ + L-Methionine + 5,6,7,8-Tetrahydrofolate  (cytosol)
   Genes: WP_062319026.1 or WP_062321914.1 or WP_062325440.1 or WP_062327857.1

11. METS, EC 2.1.1.13
   5-Methyltetrahydrofolate + L-Homocysteine -> L-Methionine + 5,6,7,8-Tetrahydrofolate  (cytosol)
   Genes: WP_062325440.1 or WP_062327857.1

12. Metb1, EC 2.5.1.48
   L-Cysteine + O Acetyl L homoserine -> Acetate + L-Cystathionine + H+  (cytosol)
   Genes: WP_062320128.1

13. Cystathionine g lyase, EC 4.4.1.1
   L-Cystathionine + H2O -> 2-Oxobutanoate + L-Cysteine + Ammonium  (cytosol)
   Genes: WP_062320128.1

14. O-succinylhomoserine lyase (L-cysteine), EC 2.5.1.48
   L-Cysteine + O-Succinyl-L-homoserine -> L-Cystathionine + H+ + Succinate  (cytosol)
   Genes: WP_062320128.1

15. Cystathionine b-lyase, EC 4.4.1.8
   L-Cystathionine + H2O -> L-Homocysteine + Ammonium + Pyruvate  (cytosol)
   Genes: WP_062320126.1 or WP_062320128.1 or WP_062321247.1

16. Homoserine O-succinyltransferase, EC 2.3.1.46
   L-Homoserine + Succinyl-CoA -> Coenzyme A + O-Succinyl-L-homoserine  (cytosol)
   Genes: WP_062320130.1

17. O succinylhomoserine lyase  H2S, EC 2.5.1.-, 2.5.1.48
   Hydrogen sulfide + O-Succinyl-L-homoserine -> L-Homocysteine + Succinate  (cytosol)
   Genes: WP_062320128.1

18. O-succinylhomoserine lyase (H2S), EC 2.5.1.48
   Hydrogen sulfide + O-Succinyl-L-homoserine -> H+ + L-Homocysteine + Succinate  (cytosol)
   Genes: WP_062320128.1 or WP_062325910.1

19. O succinylhomoserine lyase  elimination   reversible, EC 4.2.99.9
   H2O + O-Succinyl-L-homoserine -> 2-Oxobutanoate + H+ + Ammonium + Succinate  (cytosol)
   Genes: WP_062320128.1